L-phenylalanine biosynthesis in Clavibacter zhangzhiyongii

Class: Amino-acid biosynthesis. Proteins placed by automatic annotation (unreviewed entries).

Sub-pathway: phenylpyruvate from prephenate
Step 1 of 1: prephenate dehydratase (EC 4.2.1.51). Genes: pheA (H9X71_02240, A0A7L7Z395)
  prephenate + H(+) = 3-phenylpyruvate + CO2 + H2O [RHEA:21648]
